Isoprenoid biosynthesis in Pacificitalea manganoxidans DY25

Genome GCF_002504165.1 (Alphaproteobacteria); 11 of 18 orthologous groups present.

- GlpA, Glycerol-3-phosphate dehydrogenase (COG0578; EC 1.1.5.3): CBW24_RS14725 (WP_097374013.1, 535 aa)
- GpsA, Glycerol-3-phosphate dehydrogenase (COG0240; EC 1.1.1.94): CBW24_RS01760 (WP_097372485.1, 322 aa), CBW24_RS03095 (WP_097372640.1, 377 aa)
- Idi, Isopentenyldiphosphate isomerase (COG1443; EC 5.3.3.2): CBW24_RS01355 (WP_232529992.1, 178 aa)
- LldD, Isopentenyl-diphosphate delta-isomerase (COG1304; EC 5.3.3.2): CBW24_RS04845 (WP_097372846.1, 406 aa), CBW24_RS05920 (WP_097372979.1, 407 aa), CBW24_RS17695 (WP_097374580.1, 388 aa)
- Dxr, 1-deoxy-D-xylulose 5-phosphate reductoisomerase (COG0743; EC 1.1.1.267): CBW24_RS07645 (WP_097373192.1, 393 aa)
- IspA, Geranylgeranyl pyrophosphate synthase (COG0142; EC 2.5.1.10): CBW24_RS00220 (WP_097372282.1, 333 aa), CBW24_RS00745 (WP_097372347.1, 287 aa)
- IspD, 2-C-methyl-D-erythritol 4-phosphate cytidylyltransferase (COG1211; EC 2.7.7.60): CBW24_RS10615 (WP_269779741.1, 449 aa)
- IspE, 4-diphosphocytidyl-2-C-methyl-D-erythritol 2-phosphate synthase (COG1947; EC 2.7.1.148): CBW24_RS15065 (WP_097374049.1, 282 aa)
- IspF, 2-C-methyl-D-erythritol 2,4-cyclodiphosphate synthase (COG0245; EC 4.6.1.12): CBW24_RS10615 (WP_269779741.1, 449 aa)
- IspG, 4-hydroxy-3-methylbut-2-enyl diphosphate synthase IspG/GcpE (COG0821; EC 1.17.7.1;EC 1.17.7.3): CBW24_RS10260 (WP_088661720.1, 378 aa)
- IspH, 4-Hydroxy-3-methylbut-2-enyl diphosphate reductase IspH (COG0761; EC 1.17.7.4): CBW24_RS14015 (WP_097373922.1, 325 aa)
Not found in this genome: DAK1 (COG2376), GldA (COG0371), PksG (COG3425), HMG1 (COG1257), ERG12 (COG1577), ERG8 (COG3890), MVD1 (COG3407)
